4 hydroxyphenylacetate catabolism in Pedobacter insulae DSM 18684
Subsystem of EMBL GEMs Pedobacter insulae DSM 18684, a genome-scale metabolic model of Pedobacter insulae DSM 18684. It holds 4 reactions and 2 genes.
The model file names no subsystems; reactions are grouped by the subsystem or pathway that their identifiers have in BiGG, VMH, KEGG or MetaCyc, so a group may be only a fragment of its pathway.

1. 4 hydroxyphenylacetate 3 monooxygenase FADH2, EC 1.14.14.9
   Flavin adenine dinucleotide reduced + O2 + 4-Hydroxyphenylacetate => Flavin adenine dinucleotide oxidized + H2O + 3-4-Dihydroxyphenylacetate  (cytosol)

2. 3 4 dihydroxyphenylacetate 2 3 dioxygenase, EC 1.13.11.15
   O2 + 3-4-Dihydroxyphenylacetate => H+ + 2-Hydroxy-5-carboxymethylmuconate-Semialdehyde  (cytosol)

3. 5 carboxymethyl 2 hydroxymuconate delta isomerase, EC 5.3.3.10
   5-Carboxymethyl-2-hydroxymuconate => 5-Carboxy-2-oxohept-3-enedioate  (cytosol)
   Genes: WP_090991974.1

4. 5 carboxy 2 oxohept 3 enedioate decarboxylation
   H+ + 5-Carboxy-2-oxohept-3-enedioate => CO2 + 2-Hydroxyhepta-2-4-dienedioate  (cytosol)
   Genes: WP_090994508.1